Organism: Marichromatium purpuratum 984, genome GCF_000224005.2 (Gammaproteobacteria); 8 of 10 orthologous groups of one pathway present.

- AcoB, Pyruvate/2-oxoglutarate/acetoin dehydrogenase complex, dehydrogenase (E1) component, beta subunit (COG0022; EC 1.2.4.1): MARPU_RS10370 (WP_005223405.1, 325 aa)
  N(6)-[(R)-lipoyl]-L-lysyl-[protein] + pyruvate + H(+) = N(6)-[(R)-S(8)-acetyldihydrolipoyl]-L-lysyl-[protein] + CO2
- AceF, Pyruvate/2-oxoglutarate dehydrogenase complex, dihydrolipoamide acyltransferase (E2) component (COG0508; EC 2.3.1.12): MARPU_RS06455 (WP_005221007.1, 563 aa), MARPU_RS06460 (WP_005221008.1, 563 aa), MARPU_RS12385 (WP_005224733.1, 418 aa)
  N(6)-[(R)-dihydrolipoyl]-L-lysyl-[protein] + acetyl-CoA = N(6)-[(R)-S(8)-acetyldihydrolipoyl]-L-lysyl-[protein] + CoA
- PorA, Pyruvate:ferredoxin oxidoreductase or related 2-oxoacid:ferredoxin oxidoreductase, alpha subunit (COG0674; EC 1.2.7.1): MARPU_RS05430 (WP_005220587.1, 1199 aa), MARPU_RS10560 (WP_005223345.1, 1648 aa), MARPU_RS13420 (WP_005221331.1, 577 aa)
  2 oxidized [2Fe-2S]-[ferredoxin] + pyruvate + CoA = 2 reduced [2Fe-2S]-[ferredoxin] + acetyl-CoA + CO2 + H(+)
- PorB, Pyruvate:ferredoxin oxidoreductase or related 2-oxoacid:ferredoxin oxidoreductase, beta subunit (COG1013; EC 1.2.7.1): MARPU_RS05430 (WP_005220587.1, 1199 aa), MARPU_RS10560 (WP_005223345.1, 1648 aa), MARPU_RS13415 (WP_005221333.1, 280 aa)
  2 oxidized [2Fe-2S]-[ferredoxin] + pyruvate + CoA = 2 reduced [2Fe-2S]-[ferredoxin] + acetyl-CoA + CO2 + H(+)
- PorG, Pyruvate:ferredoxin oxidoreductase or related 2-oxoacid:ferredoxin oxidoreductase, gamma subunit (COG1014; EC 1.2.7.1): MARPU_RS05430 (WP_005220587.1, 1199 aa), MARPU_RS10560 (WP_005223345.1, 1648 aa), MARPU_RS13420 (WP_005221331.1, 577 aa), MARPU_RS13620 (WP_005221259.1, 163 aa)
  2 oxidized [2Fe-2S]-[ferredoxin] + pyruvate + CoA = 2 reduced [2Fe-2S]-[ferredoxin] + acetyl-CoA + CO2 + H(+)
- AcoA, TPP-dependent pyruvate or acetoin dehydrogenase subunit alpha (COG1071; EC 1.2.4.1): MARPU_RS10375 (WP_005223404.1, 321 aa)
  N(6)-[(R)-lipoyl]-L-lysyl-[protein] + pyruvate + H(+) = N(6)-[(R)-S(8)-acetyldihydrolipoyl]-L-lysyl-[protein] + CO2
- PorD, Pyruvate:ferredoxin oxidoreductase or related 2-oxoacid:ferredoxin oxidoreductase, delta subunit (COG1144; EC 1.2.7.1): MARPU_RS10560 (WP_005223345.1, 1648 aa), MARPU_RS10695 (WP_005223300.1, 654 aa)
  2 oxidized [2Fe-2S]-[ferredoxin] + pyruvate + CoA = 2 reduced [2Fe-2S]-[ferredoxin] + acetyl-CoA + CO2 + H(+)
- AceE, Pyruvate dehydrogenase complex, dehydrogenase (E1) component (COG2609; EC 1.2.4.1): MARPU_RS06465 (WP_005221009.1, 884 aa)
  N(6)-[(R)-lipoyl]-L-lysyl-[protein] + pyruvate + H(+) = N(6)-[(R)-S(8)-acetyldihydrolipoyl]-L-lysyl-[protein] + CO2
Not found in this genome: PflD (COG1882), PDC1 (COG3961)

Pathway or system: Pyruvate oxidation.
